Pathway: Tryptophan metabolism - Aspergillus puulaauensis
KEGG pathway apuu00380
Organism: Aspergillus puulaauensis (Eukaryotes > Fungi > Ascomycetes > Eurotiomycetes)
Derived from the reference map by orthology, which does not show that the pathway is active here.
Class: Metabolism > Amino acid metabolism

Tryptophan metabolism, tryptophan => kynurenine => 2-aminomuconate (module M00038, partly present)
(1) L-Tryptophan => L-Formylkynurenine. L-Tryptophan + Oxygen <=> L-Formylkynurenine (R00678, EC 1.13.11.52). Catalysed by indoleamine 2,3-dioxygenase: APUU_21222A, APUU_30231S, APUU_31574S.
(2) L-Formylkynurenine => L-Kynurenine. Reaction R01959. No gene is listed for this step.
(3) L-Kynurenine => 3-Hydroxy-L-kynurenine. L-Kynurenine + Oxygen + NADPH + H+ <=> 3-Hydroxy-L-kynurenine + NADP+ + H2O (R01960, EC 1.14.13.9). Catalysed by kynurenine 3-monooxygenase: BNA4 (APUU_41353S).
(4) 3-Hydroxy-L-kynurenine => 3-Hydroxyanthranilate. 3-Hydroxy-L-kynurenine + H2O <=> 3-Hydroxyanthranilate + L-Alanine (R02668, EC 3.7.1.3). Catalysed by kynureninase: BNA5_1 (APUU_10989A), BNA5_2 (APUU_21223S), BNA5_4 (APUU_30008A).
(5) 3-Hydroxyanthranilate => 2-Amino-3-carboxymuconate semialdehyde. 3-Hydroxyanthranilate + Oxygen <=> 2-Amino-3-carboxymuconate semialdehyde (R02665, EC 1.13.11.6). Catalysed by 3-hydroxyanthranilate 3,4-dioxygenase: BNA1_1 (APUU_21749A).
(6) 2-Amino-3-carboxymuconate semialdehyde => 2-Aminomuconate semialdehyde. 2-Amino-3-carboxymuconate semialdehyde <=> 2-Aminomuconate semialdehyde + CO2 (R04323, EC 4.1.1.45). Catalysed by aminocarboxymuconate-semialdehyde decarboxylase: APUU_30013S, APUU_51624S.
(7) 2-Aminomuconate semialdehyde => 2-Aminomuconate. 2-Aminomuconate semialdehyde + NAD+ + H2O <=> 2-Aminomuconate + H+ + NADH (R03889, EC 1.2.1.32). Catalysed by aminomuconate-semialdehyde dehydrogenase: APUU_30014S, APUU_51625S.

Further reactions
- 5-Hydroxy-L-tryptophan => Serotonin. 5-Hydroxy-L-tryptophan <=> Serotonin + CO2 (R02701, EC 4.1.1.28). Catalysed by aromatic-L-amino-acid/L-tryptophan decarboxylase: APUU_20727S.
- L-Tryptophan => Tryptamine. L-Tryptophan <=> Tryptamine + CO2 (R00685, EC 4.1.1.105, 4.1.1.28). Catalysed by aromatic-L-amino-acid/L-tryptophan decarboxylase: APUU_20727S.
- 3-Hydroxyanthranilate => Cinnavalininate. 2 3-Hydroxyanthranilate + 4 Oxygen <=> Cinnavalininate + 2 Superoxide + 2 Hydrogen peroxide + 2 H+ (R02670, EC 1.11.1.21, 1.11.1.6). Catalysed by catalase: APUU_10355S, CTA1 (APUU_10937S), APUU_40065A, APUU_50199A, APUU_50839A; catalase-peroxidase: APUU_20095A.
- Indole-3-acetaldehyde => Indole-3-acetate. Indole-3-acetaldehyde + NAD+ + H2O <=> Indole-3-acetate + NADH + H+ (R02678, EC 1.2.1.3). Catalysed by aldehyde dehydrogenase (NAD+): APUU_10019S, APUU_10053A, APUU_10092A, ALD5_1 (APUU_11535S), ALD5_2 (APUU_11858S), APUU_20357S, ALD2 (APUU_21430S), APUU_22065A, APUU_22106S, APUU_40070S, APUU_40293A, APUU_40778A, APUU_51560A, ALD5_3 (APUU_51616A), APUU_60752S, APUU_60809S, APUU_70151S, APUU_71229A, APUU_80261S, APUU_80449A, APUU_80490S, APUU_81066S.
- L-Tryptophan => Indolepyruvate. L-Tryptophan + H2O + Oxygen <=> Indolepyruvate + Ammonia + Hydrogen peroxide (R00677, EC 1.4.3.2). Catalysed by L-amino-acid oxidase: APUU_20711A, APUU_21287A.
- Indolepyruvate => Didemethylasterriquinone D. 2 ATP + 2 Indolepyruvate <=> 2 AMP + 2 Diphosphate + Didemethylasterriquinone D (R13526, EC 6.4.1.12). Catalysed by didemethylasterriquinone D synthase: APUU_80009A.
- (Indol-3-yl)acetamide => Indole-3-acetate. (Indol-3-yl)acetamide + H2O <=> Indole-3-acetate + Ammonia (R03096, EC 3.5.1.4). Catalysed by amidase: APUU_11434S, APUU_20667S, APUU_30685A, AMD2 (APUU_40397A), APUU_41530S, APUU_41681S, APUU_51566S, APUU_60015A, APUU_60863A, APUU_70184S, APUU_71167S, APUU_80702S, APUU_80703S, APUU_80998A.
- L-Tryptophan => Indolepyruvate. L-Tryptophan + 2-Oxoglutarate <=> Indolepyruvate + L-Glutamate (R00684, EC 2.6.1.27). Catalysed by tryptophan aminotransferase: APUU_80012S.
- 3-Indoleacetonitrile => Indole-3-acetate. 3-Indoleacetonitrile + 2 H2O <=> Indole-3-acetate + Ammonia (R03093, EC 3.5.5.1). Catalysed by nitrilase: NIT1_1 (APUU_20132S), APUU_40105A, APUU_41671S, NIT1_2 (APUU_51507A), NIT2_2 (APUU_60324S), APUU_70040S.
- L-Formylkynurenine => Formylanthranilate. L-Formylkynurenine + H2O <=> Formylanthranilate + L-Alanine (R03936, EC 3.7.1.3). Catalysed by kynureninase: BNA5_1, BNA5_2, BNA5_4.
- L-Kynurenine => Anthranilate. L-Kynurenine + H2O <=> Anthranilate + L-Alanine (R00987, EC 3.7.1.3). Catalysed by kynureninase: BNA5_1, BNA5_2, BNA5_4.
- L-Kynurenine => 4-(2-Aminophenyl)-2,4-dioxobutanoate. L-Kynurenine + 2-Oxoglutarate <=> 4-(2-Aminophenyl)-2,4-dioxobutanoate + L-Glutamate (R01956, EC 2.6.1.7). Catalysed by kynurenine aminotransferase: APUU_40982A.
- 3-Hydroxy-L-kynurenine => 4-(2-Amino-3-hydroxyphenyl)-2,4-dioxobutanoate. 3-Hydroxy-L-kynurenine + 2-Oxoglutarate <=> 4-(2-Amino-3-hydroxyphenyl)-2,4-dioxobutanoate + L-Glutamate (R04171, EC 2.6.1.7). Catalysed by kynurenine aminotransferase: APUU_40982A.
- 3-Hydroxykynurenamine => 4,8-Dihydroxyquinoline. 3-Hydroxykynurenamine + Oxygen <=> 4,8-Dihydroxyquinoline + Ammonia + Hydrogen peroxide (R04907, EC 1.4.3.4). Catalysed by monoamine oxidase: APUU_10378S, APUU_20277S, APUU_30082A, APUU_30100A, APUU_31346A.
- 2-Oxoadipate => Glutaryl-CoA. 2-Oxoadipate + CoA + NAD+ <=> Glutaryl-CoA + CO2 + NADH + H+ (R01933, EC 1.2.1.-). Catalysed by dihydrolipoyl dehydrogenase: LPD1 (APUU_70794S); 2-oxoglutarate dehydrogenase E2 component (dihydrolipoamide succinyltransferase): KGD2_1 (APUU_31508A), KGD2_2 (APUU_40648S).
- Glutaryl-CoA => Crotonoyl-CoA. Glutaryl-CoA + Electron-transferring flavoprotein <=> Crotonoyl-CoA + Reduced electron-transferring flavoprotein + CO2 (R02488, EC 1.3.8.6). Catalysed by glutaryl-CoA dehydrogenase: APUU_31179S.
- Crotonoyl-CoA => (S)-3-Hydroxybutanoyl-CoA. (S)-3-Hydroxybutanoyl-CoA <=> Crotonoyl-CoA + H2O (R03026, EC 4.2.1.17). Catalysed by enoyl-CoA hydratase: APUU_10312S, ECHS1 (APUU_10935S).
- (S)-3-Hydroxybutanoyl-CoA => Acetoacetyl-CoA. (S)-3-Hydroxybutanoyl-CoA + NAD+ <=> Acetoacetyl-CoA + NADH + H+ (R01975, EC 1.1.1.35). Catalysed by 3-hydroxyacyl-CoA dehydrogenase: APUU_70127S.
- Acetoacetyl-CoA => Acetyl-CoA. 2 Acetyl-CoA <=> CoA + Acetoacetyl-CoA (R00238, EC 2.3.1.9). Catalysed by acetyl-CoA C-acetyltransferase: ERG10 (APUU_21817A), APUU_60416A.
- 5-Hydroxy-L-tryptophan => 5-Hydroxyindolepyruvate. 5-Hydroxy-L-tryptophan + 2-Oxoglutarate <=> 5-Hydroxyindolepyruvate + L-Glutamate (R02700, EC 2.6.1.27). Catalysed by tryptophan aminotransferase: APUU_80012S.
- 5-Hydroxy-L-tryptophan => 5-Hydroxy-N-formylkynurenine. 5-Hydroxy-L-tryptophan + Oxygen <=> 5-Hydroxy-N-formylkynurenine (R02702, EC 1.13.11.52). Catalysed by indoleamine 2,3-dioxygenase: APUU_21222A, APUU_30231S, APUU_31574S.
- 5-Hydroxykynurenine => 5-Hydroxykynurenamine. 5-Hydroxykynurenamine + CO2 <=> 5-Hydroxykynurenine (R04909, EC 4.1.1.28). Catalysed by aromatic-L-amino-acid/L-tryptophan decarboxylase: APUU_20727S.
- 5-Hydroxykynurenamine => 4,6-Dihydroxyquinoline. 5-Hydroxykynurenamine + H2O + Oxygen <=> 4,6-Dihydroxyquinoline + Ammonia + Hydrogen peroxide + H2O (R04908, EC 1.4.3.4). Catalysed by monoamine oxidase: APUU_10378S, APUU_20277S, APUU_30082A, APUU_30100A, APUU_31346A.
- Serotonin => 5-Hydroxyindoleacetaldehyde. Serotonin + H2O + Oxygen <=> 5-Hydroxyindoleacetaldehyde + Ammonia + Hydrogen peroxide (R02908, EC 1.4.3.4). Catalysed by monoamine oxidase: APUU_10378S, APUU_20277S, APUU_30082A, APUU_30100A, APUU_31346A.
- 5-Hydroxyindoleacetaldehyde => 5-Hydroxyindoleacetate. 5-Hydroxyindoleacetaldehyde + NAD+ + H2O <=> 5-Hydroxyindoleacetate + H+ + NADH (R04903, EC 1.2.1.3). Catalysed by aldehyde dehydrogenase (NAD+): APUU_10019S, APUU_10053A, APUU_10092A, ALD5_1, ALD5_2, APUU_20357S, ALD2, APUU_22065A, APUU_22106S, APUU_40070S, APUU_40293A, APUU_40778A, APUU_51560A, ALD5_3, APUU_60752S, APUU_60809S, APUU_70151S, APUU_71229A, APUU_80261S, APUU_80449A, APUU_80490S, APUU_81066S.
- Serotonin => Formyl-5-hydroxykynurenamine. Serotonin + Oxygen <=> Formyl-5-hydroxykynurenamine (R02909, EC 1.13.11.52). Catalysed by indoleamine 2,3-dioxygenase: APUU_21222A, APUU_30231S, APUU_31574S.
- Melatonin => Formyl-N-acetyl-5-methoxykynurenamine. Melatonin + Oxygen <=> Formyl-N-acetyl-5-methoxykynurenamine (R03628, EC 1.13.11.52). Catalysed by indoleamine 2,3-dioxygenase: APUU_21222A, APUU_30231S, APUU_31574S.
- Melatonin => 6-Hydroxymelatonin. Melatonin + [Reduced NADPH---hemoprotein reductase] + Oxygen <=> 6-Hydroxymelatonin + [Oxidized NADPH---hemoprotein reductase] + H2O (R03629, EC 1.14.14.1). Catalysed by cytochrome P450 / NADPH-cytochrome P450 reductase: APUU_22150S, APUU_40062S, APUU_60805A.
- Tryptamine => Indole-3-acetaldehyde. Tryptamine + H2O + Oxygen <=> Indole-3-acetaldehyde + Ammonia + Hydrogen peroxide (R02173, EC 1.4.3.4). Catalysed by monoamine oxidase: APUU_10378S, APUU_20277S, APUU_30082A, APUU_30100A, APUU_31346A.

Other genes on the map
- ARO8_2 (APUU_51301A): aromatic/aminoadipate aminotransferase 1 [K00838; EC 2.6.1.57, 2.6.1.39, 2.6.1.27, 2.6.1.5]
